A KEGG organism pathway
Organism: Rodentibacter pneumotropicus (Prokaryotes > Bacteria > other Gammaproteobacteria > Rodentibacter)
Derived from the reference map by orthology, which does not show that the pathway is active here.

[Reactions]
* UDP-N-acetyl-alpha-D-glucosamine => UDP-N-acetyl-3-(1-carboxyvinyl)-D-glucosamine. Phosphoenolpyruvate + UDP-N-acetyl-alpha-D-glucosamine <=> UDP-N-acetyl-3-(1-carboxyvinyl)-D-glucosamine + Orthophosphate (R00660, EC 2.5.1.7). Catalysed by UDP-N-acetylglucosamine 1-carboxyvinyltransferase: murZ_2 (NCTC8284_01436).
* UDP-N-acetyl-3-(1-carboxyvinyl)-D-glucosamine => UDP-N-acetylmuramate. UDP-N-acetylmuramate + NAD+ <=> UDP-N-acetyl-3-(1-carboxyvinyl)-D-glucosamine + NADH + H+ (R03191, EC 1.3.1.98). Catalysed by UDP-N-acetylmuramate dehydrogenase: murB_1 (NCTC8284_00998).
* UDP-N-acetylmuramate => UDP-N-acetylmuramoyl-L-alanine. ATP + UDP-N-acetylmuramate + L-Alanine <=> ADP + Orthophosphate + UDP-N-acetylmuramoyl-L-alanine (R03193, EC 6.3.2.8). Catalysed by UDP-N-acetylmuramate--alanine ligase: murC (NCTC8284_03142).
* UDP-N-acetylmuramoyl-L-alanine => UDP-N-acetylmuramoyl-L-alanyl-D-glutamate. ATP + UDP-N-acetylmuramoyl-L-alanine + D-Glutamate <=> ADP + Orthophosphate + UDP-N-acetylmuramoyl-L-alanyl-D-glutamate (R02783, EC 6.3.2.9). Catalysed by UDP-N-acetylmuramoylalanine--D-glutamate ligase: murD (NCTC8284_03147).
* UDP-N-acetylmuramoyl-L-alanyl-gamma-D-glutamyl-L-lysine + D-Alanyl-D-alanine => UDPMurNAc(oyl-L-Ala-D-gamma-Glu-L-Lys-D-Ala-D-Ala). ATP + UDP-N-acetylmuramoyl-L-alanyl-gamma-D-glutamyl-L-lysine + D-Alanyl-D-alanine <=> ADP + Orthophosphate + UDPMurNAc(oyl-L-Ala-D-gamma-Glu-L-Lys-D-Ala-D-Ala) (R04573, EC 6.3.2.10). Catalysed by UDP-N-acetylmuramoyl-tripeptide--D-alanyl-D-alanine ligase: murF_2 (NCTC8284_03151).
* UDPMurNAc(oyl-L-Ala-D-gamma-Glu-L-Lys-D-Ala-D-Ala) + di-trans,poly-cis-Undecaprenyl phosphate => MurAc(oyl-L-Ala-D-gamma-Glu-L-Lys-D-Ala-D-Ala)-diphospho-undecaprenol. UDPMurNAc(oyl-L-Ala-D-gamma-Glu-L-Lys-D-Ala-D-Ala) + di-trans,poly-cis-Undecaprenyl phosphate <=> UMP + MurAc(oyl-L-Ala-D-gamma-Glu-L-Lys-D-Ala-D-Ala)-diphospho-undecaprenol (R05629, EC 2.7.8.13). Catalysed by phospho-N-acetylmuramoyl-pentapeptide-transferase: mraY_2 (NCTC8284_03149).
* MurAc(oyl-L-Ala-D-gamma-Glu-L-Lys-D-Ala-D-Ala)-diphospho-undecaprenol => Undecaprenyl-diphospho-N-acetylmuramoyl-(N-acetylglucosamine)-L-alanyl-gamma-D-glutamyl-L-lysyl-D-alanyl-D-alanine. MurAc(oyl-L-Ala-D-gamma-Glu-L-Lys-D-Ala-D-Ala)-diphospho-undecaprenol + UDP-N-acetyl-alpha-D-glucosamine <=> Undecaprenyl-diphospho-N-acetylmuramoyl-(N-acetylglucosamine)-L-alanyl-gamma-D-glutamyl-L-lysyl-D-alanyl-D-alanine + UDP (R05662, EC 2.4.1.227). Catalysed by UDP-N-acetylglucosamine--N-acetylmuramyl-(pentapeptide) pyrophosphoryl-undecaprenol N-acetylglucosamine transferase: murG_1 (NCTC8284_03143).
* UDP-N-acetylmuramoyl-L-alanyl-D-glutamate => UDP-N-acetylmuramoyl-L-alanyl-gamma-D-glutamyl-meso-2,6-diaminopimelate. ATP + UDP-N-acetylmuramoyl-L-alanyl-D-glutamate + meso-2,6-Diaminoheptanedioate <=> ADP + Orthophosphate + UDP-N-acetylmuramoyl-L-alanyl-gamma-D-glutamyl-meso-2,6-diaminopimelate (R02788, EC 6.3.2.13). Catalysed by UDP-N-acetylmuramoyl-L-alanyl-D-glutamate--2,6-diaminopimelate ligase: murE_3 (NCTC8284_03154).
* UDP-N-acetylmuramoyl-L-alanyl-gamma-D-glutamyl-meso-2,6-diaminopimelate + D-Alanyl-D-alanine => UDP-N-acetylmuramoyl-L-alanyl-D-glutamyl-6-carboxy-L-lysyl-D-alanyl-D-alanine. ATP + UDP-N-acetylmuramoyl-L-alanyl-gamma-D-glutamyl-meso-2,6-diaminopimelate + D-Alanyl-D-alanine <=> ADP + Orthophosphate + UDP-N-acetylmuramoyl-L-alanyl-D-glutamyl-6-carboxy-L-lysyl-D-alanyl-D-alanine (R04617, EC 6.3.2.10). Catalysed by UDP-N-acetylmuramoyl-tripeptide--D-alanyl-D-alanine ligase: murF_2.
* UDP-N-acetylmuramoyl-L-alanyl-D-glutamyl-6-carboxy-L-lysyl-D-alanyl-D-alanine + di-trans,poly-cis-Undecaprenyl phosphate => Undecaprenyl-diphospho-N-acetylmuramoyl-L-alanyl-D-glutamyl-meso-2,6-diaminopimeloyl-D-alanyl-D-alanine. UDP-N-acetylmuramoyl-L-alanyl-D-glutamyl-6-carboxy-L-lysyl-D-alanyl-D-alanine + di-trans,poly-cis-Undecaprenyl phosphate <=> UMP + Undecaprenyl-diphospho-N-acetylmuramoyl-L-alanyl-D-glutamyl-meso-2,6-diaminopimeloyl-D-alanyl-D-alanine (R05630, EC 2.7.8.13). Catalysed by phospho-N-acetylmuramoyl-pentapeptide-transferase: mraY_2.
* Undecaprenyl-diphospho-N-acetylmuramoyl-L-alanyl-D-glutamyl-meso-2,6-diaminopimeloyl-D-alanyl-D-alanine => Undecaprenyl-diphospho-N-acetylmuramoyl-(N-acetylglucosamine)-L-alanyl-D-glutamyl-meso-2,6-diaminopimeloyl-D-alanyl-D-alanine. Undecaprenyl-diphospho-N-acetylmuramoyl-L-alanyl-D-glutamyl-meso-2,6-diaminopimeloyl-D-alanyl-D-alanine + UDP-N-acetyl-alpha-D-glucosamine <=> Undecaprenyl-diphospho-N-acetylmuramoyl-(N-acetylglucosamine)-L-alanyl-D-glutamyl-meso-2,6-diaminopimeloyl-D-alanyl-D-alanine + UDP (R05032, EC 2.4.1.227). Catalysed by UDP-N-acetylglucosamine--N-acetylmuramyl-(pentapeptide) pyrophosphoryl-undecaprenol N-acetylglucosamine transferase: murG_1.
* UDP-N-acetyl-3-(1-carboxyvinyl)-D-glucosamine => UDP-N-acetylmuramate. UDP-N-acetylmuramate + NADP+ <=> UDP-N-acetyl-3-(1-carboxyvinyl)-D-glucosamine + NADPH + H+ (R03192, EC 1.3.1.98). Catalysed by UDP-N-acetylmuramate dehydrogenase: murB_1.
* D-Alanine <=> D-Alanyl-D-alanine. ATP + 2 D-Alanine <=> ADP + Orthophosphate + D-Alanyl-D-alanine (R01150, EC 6.3.2.4). Catalysed by D-alanine-D-alanine ligase: ddlB_1 (NCTC8284_03140).

[Other genes on the map]
* mtgA_2 (NCTC8284_01239): monofunctional biosynthetic peptidoglycan transglycosylase [K03814; EC 2.4.99.28]
* mrcA (NCTC8284_00069): penicillin-binding protein 1A [K05366; EC 2.4.99.28, 3.4.16.4]
* mrcB_2 (NCTC8284_02940): penicillin-binding protein 1B [K05365; EC 2.4.99.28, 3.4.16.4]
* ftsW_2 (NCTC8284_03146): protein FtsW [K03588; EC 2.4.99.28]
* rodA (NCTC8284_01099): rod shape-determining protein RodA [K05837; EC 2.4.99.28]
* mrdA_2 (NCTC8284_01098): penicillin-binding protein 2 [K05515; EC 3.4.16.4]
* ftsI_2 (NCTC8284_03156): peptidoglycan synthase FtsI [K03587; EC 3.4.16.4]
* dacA (NCTC8284_01101): D-alanyl-D-alanine carboxypeptidase [K07258; EC 3.4.16.4]
* dacB_1 (NCTC8284_02201): D-alanyl-D-alanine carboxypeptidase [K07259; EC 3.4.16.4, 3.4.21.-]

Name of this pathway: Peptidoglycan biosynthesis - Rodentibacter pneumotropicus
KEGG pathway rpne00550
Class: Metabolism > Glycan biosynthesis and metabolism
